Organism: Siculibacillus lacustris. Proteins placed by automatic annotation (unreviewed entries).

Sub-pathway: AMP from IMP
Step 1 of 2: adenylosuccinate synthase (EC 6.3.4.4). Genes: purA (EYW49_15165, A0A4Q9VMP9)
  IMP + L-aspartate + GTP = N(6)-(1,2-dicarboxyethyl)-AMP + GDP + phosphate + 2 H(+) [RHEA:15753]
Step 2 of 2: adenylosuccinate lyase (EC 4.3.2.2). Genes: EYW49_09700 (A0A4Q9VQV1)
  (2S)-2-[5-amino-1-(5-phospho-beta-D-ribosyl)imidazole-4-carboxamido]succinate = 5-amino-1-(5-phospho-beta-D-ribosyl)imidazole-4-carboxamide + fumarate [RHEA:23920]
  N(6)-(1,2-dicarboxyethyl)-AMP = fumarate + AMP [RHEA:16853]

Pathway: AMP biosynthesis via de novo pathway (purine metabolism) in Siculibacillus lacustris.
